Human T-cell leukemia virus 1 infection - Ictidomys tridecemlineatus (thirteen-lined ground squirrel)
KEGG pathway iti05166
Organism: Ictidomys tridecemlineatus (thirteen-lined ground squirrel) (Eukaryotes > Animals > Mammals > Rodents)
Derived from the reference map by orthology, which does not show that the pathway is active here.
Class: Human Diseases > Infectious disease: viral

Interactions and regulation (reference wiring, genes placed by orthology)
- Myc induces expression of Ccnd2.
- Itgal/Itgb2 binds Icam1.
- Icam1 activates Hras/Kras/Nras.
- Hras/Kras/Nras activates Map2k1/Map2k2.
- Map2k1/Map2k2 activates Mapk3/Mapk1.
- Icam1 binds Itgal/Itgb2.
- Calr/101960961 [CALR] indirectly activates Calcium cation.
- Calcium cation activates Ppp3cb group (Ppp3cb, Ppp3ca, Ppp3cc, Ppp3r1, Ppp3r2).
- Ppp3cb group activates Nfatc1 group (Nfatc1, Nfatc2, Nfatc3, Nfatc4) by dephosphorylation.
- Nfatc1 group induces expression of Il2.
- Canx indirectly activates Calcium cation.
- Il2rb/Il2rg activates Jak1/Jak3.
- Jak1/Jak3 activates Stat5a/101954516 [STAT5B] by phosphorylation.
- Stat5a/101954516 [STAT5B] induces expression of Il2.
- B2m binds 101954959 [MHC1] group (101954959 [MHC1], 101956844 [MHC1], 101958159 [MHC1], 101958851 [MHC1], 101959493 [MHC1], 101960640 [MHC1], 101960945 [MHC1], 101961020 [MHC1], 101961596 [MHC1], 101965888 [MHC1], 101966190 [MHC1], 101966484 [MHC1], 101967338 [MHC1], 101967717 [MHC1], 101967997 [MHC1], 101972759 [MHC1], 101974336 [MHC1], 101976867 [MHC1], 101977967 [MHC1], 120889226 [MHC1]).
- Fdps indirectly activates Hras/Kras/Nras.
- Cdkn2b inhibits the complex of Cdk4 + Ccnd1/Ccnd2/Ccnd3.
- The complex of Cdk4 + Ccnd1/Ccnd2/Ccnd3 phosphorylates Rb1.
- Rb1 dissociates from E2f1/E2f2/E2f3.
- Mad2l1 inhibits Cdc20.
- Bub1b inhibits Jun.
- Jun induces expression of Mmp7.
- Anapc1 group (Anapc1, Anapc2, Cdc27, Anapc4, Anapc5, Cdc16, Anapc7, Cdc23, Anapc10, Anapc11, Cdc26, Anapc13, Anapc15, Anapc16) inhibits 101977070 [PTTG] and Ccnb2/101974796 [CCNB2] by ubiquitination.
- 101977070 [PTTG] inhibits Espl1.
- Atm/Atr activates Chek1/Chek2 by phosphorylation.
- Chek1/Chek2 activates Tp53 by phosphorylation.
- Tp53 induces expression of Cdkn1a.
- Cdkn1a inhibits the complex of Ccna2 group (Ccna2, Ccna1, Ccne1, Ccne2) + Cdk2.
- The complex of Ccna2 group + Cdk2 phosphorylates Rb1.
- 101977127 [CDKN2A] inhibits the complex of Cdk4 + Ccnd1/Ccnd2/Ccnd3.
- Tnf activates Tnfrsf1a.
- Tnfrsf1a indirectly activates Map3k1 and Map3k3.
- Map3k3 activates the complex of Ikbkb + Ikbkg + Chuk by phosphorylation.
- The complex of Ikbkb + Ikbkg + Chuk phosphorylates Nfkbia.
- Nfkbia dissociates from Nfkb1/Rela.
- Nfkb1/Rela induces expression of Il2, Il2ra, Il15, Il15ra, Il6, Csf2, Lta, Bcl2l1/101970798 [BCL2L1]/101973874 [BCL2L1] and Xiap.
- Map3k1 activates Map2k4 by phosphorylation.
- Map2k4 activates Mapk8/Mapk10/Mapk9 by phosphorylation.
- Mapk8/Mapk10/Mapk9 activates Jun by phosphorylation.
- Il1r1/Il1r2 indirectly activates Map3k3.
- 110598275 [TRBV]/120891809 [TRBV] indirectly activates Map3k3.
- Pik3r1 group (Pik3r1, Pik3r2, Pik3r3, Pik3cb, Pik3ca, Pik3cd, 101962660 [PIK3CA_B_D], 101965906 [PIK3CA_B_D], 101968896 [PIK3CA_B_D]) activates Phosphatidylinositol-3,4,5-trisphosphate.
- Phosphatidylinositol-3,4,5-trisphosphate activates Akt2/Akt1/Akt3.
- Akt2/Akt1/Akt3 indirectly activates Jun and the complex of Ikbkb + Ikbkg + Chuk.
- Dlg1 activates Pten.
- Pten inhibits Phosphatidylinositol-3,4,5-trisphosphate.
- Cd3d/Cd3e/Cd3g indirectly activates Map3k3.
- Ltbr indirectly activates Map3k14.
- Map3k14 activates Chuk by phosphorylation.
- Chuk activates Relb/Nfkb2.
- Relb/Nfkb2 induces expression of Il2, Il2ra, Il15, Il15ra, Il6, Csf2, Lta, Bcl2l1/101970798 [BCL2L1]/101973874 [BCL2L1] and Xiap.
- Cd40 indirectly activates Map3k14.
- Tnfrsf13c indirectly activates Map3k14.
- Ikbkg activates Chuk.
- Tgfb1/Tgfb2/Tgfb3 activates Tgfbr1/Tgfbr2.
- Tgfbr1/Tgfbr2 activates Smad2/Smad3 by phosphorylation.
- Adcy1 group (Adcy1, Adcy2, Adcy3, Adcy4, Adcy5, Adcy6, Adcy7, Adcy8, Adcy9) activates 3',5'-Cyclic AMP.
- 3',5'-Cyclic AMP activates Prkaca/Prkacb.
- Prkaca/Prkacb activates Creb1 group (Creb1, Creb3l1, Creb3l2, Creb3l3, Creb3l4, Creb3, Atf2, Atf4, Creb5, Atf6b, 101958119 [ATF4]) by phosphorylation.
- Creb1 group induces expression of Ccnd1.
- Nfyb/101966410 [NFYB] induces expression of 101957991 [MHC2] group (101957991 [MHC2], 101958908 [MHC2], 101959667 [MHC2], 101961309 [MHC2], 101963197 [MHC2], 101963482 [MHC2], 101963772 [MHC2], 101966699 [MHC2], 101968188 [MHC2], 101968486 [MHC2], 101968779 [MHC2], 101969065 [MHC2], 101970595 [MHC2], 101970873 [MHC2]).
- The complex of Srf + Elk4 group (Elk4, Elk1, Spi1, Ets1, Ets2) induces expression of Fos, Egr1, Fosl1 and Egr2.
- Tcf3 induces expression of Polb, Lck, Bax and Cdkn2c.
- Myc induces expression of Tert.

Genes
- Fdps (101971426): farnesyl diphosphate synthase [K00787; EC 2.5.1.1, 2.5.1.10]
- 101962660: phosphatidylinositol-4,5-bisphosphate 3-kinase catalytic subunit alpha/beta/delta [K00922; EC 2.7.1.153]
- 101965906: phosphatidylinositol-4,5-bisphosphate 3-kinase catalytic subunit alpha/beta/delta [K00922; EC 2.7.1.153]
- 101968896: phosphatidylinositol-4,5-bisphosphate 3-kinase catalytic subunit alpha/beta/delta [K00922; EC 2.7.1.153]
- Pik3cb (101970750): phosphatidylinositol 4,5-bisphosphate 3-kinase catalytic subunit beta isoform [K00922; EC 2.7.1.153]
- Pik3ca (101976353): phosphatidylinositol 4,5-bisphosphate 3-kinase catalytic subunit alpha isoform [K00922; EC 2.7.1.153]
- Pik3cd (101978230): phosphatidylinositol 4,5-bisphosphate 3-kinase catalytic subunit delta isoform isoform X1 [K00922; EC 2.7.1.153]
- Pten (101957392): phosphatidylinositol 3,4,5-trisphosphate 3-phosphatase and dual-specificity protein phosphatase PTEN isoform X2 [K01110; EC 3.1.3.16, 3.1.3.48, 3.1.3.67]
- Mmp7 (101966537): matrilysin [K01397; EC 3.4.24.23]
- Cdk4 (101977768): cyclin-dependent kinase 4 isoform X1 [K02089; EC 2.7.11.22]
- Bax (101976941): apoptosis regulator BAX isoform X1 [K02159]
- Bub3 (101959977): mitotic checkpoint protein BUB3 isoform X4 [K02180]
- Cdk2 (101978133): cyclin-dependent kinase 2 isoform X1 [K02206; EC 2.7.11.22]
- Chek1 (101968394): serine/threonine-protein kinase Chk1 isoform X1 [K02216; EC 2.7.11.1]
- Polb (101961882): DNA polymerase beta [K02330; EC 2.7.7.7, 4.2.99.-]
- Espl1 (101977546): separin [K02365; EC 3.4.22.49]
- Mad2l1 (101960323): mitotic spindle assembly checkpoint protein MAD2A [K02537]
- Nfkb1 (101972573): nuclear factor NF-kappa-B p105 subunit isoform X2 [K02580]
- Pik3r1 (101962360): phosphatidylinositol 3-kinase regulatory subunit alpha isoform X1 [K02649]
- Pik3r2 (101964684): phosphatidylinositol 3-kinase regulatory subunit beta [K02649]
- Pik3r3 (101972903): phosphatidylinositol 3-kinase regulatory subunit gamma [K02649]
- Ets1 (101965843): protein C-ets-1 isoform X4 [K02678]
- Hras (101959985): GTPase HRas isoform X2 [K02833]
- Tbpl1 (101962687): transcription initiation factor TFIID TATA-box-binding protein [K03120]
- Tbp (101973510): transcription initiation factor TFIID TATA-box-binding protein [K03120]
- Tbpl2 (101976434): transcription initiation factor TFIID TATA-box-binding protein [K03120]
- Tnf (101964913): tumor necrosis factor [K03156]
- Tnfrsf1a (101965886): tumor necrosis factor receptor superfamily member 1A isoform X3 [K03158]
- Ltbr (101965093): tumor necrosis factor receptor superfamily member 3 isoform X1 [K03159]
- Cd40 (101968821): tumor necrosis factor receptor superfamily member 5 isoform X1 [K03160]
- Anapc1 (101961685): anaphase-promoting complex subunit 1 [K03348]
- Anapc2 (101975815): anaphase-promoting complex subunit 2 [K03349]
- Cdc27 (101964194): cell division cycle protein 27 homolog isoform X3 [K03350]
- Anapc4 (101966960): anaphase-promoting complex subunit 4 isoform X1 [K03351]
- Anapc5 (101977754): anaphase-promoting complex subunit 5 [K03352]
- Cdc16 (101960650): cell division cycle protein 16 homolog isoform X1 [K03353]
- Anapc7 (101963424): anaphase-promoting complex subunit 7 isoform X1 [K03354]
- Cdc23 (101962193): cell division cycle protein 23 homolog [K03355]
- Anapc10 (101977746): anaphase-promoting complex subunit 10 isoform X1 [K03357]
- Anapc11 (101964207): anaphase-promoting complex subunit 11 [K03358]
- Cdc26 (101962771): anaphase-promoting complex subunit CDC26 [K03359]
- Cdc20 (101978440): cell division cycle protein 20 homolog [K03363]
- Prkaca (101963269): cAMP-dependent protein kinase catalytic subunit alpha [K04345; EC 2.7.11.11]
- Prkacb (101967689): cAMP-dependent protein kinase catalytic subunit beta isoform X1 [K04345; EC 2.7.11.11]
- Ppp3cb (101970348): serine/threonine-protein phosphatase 2B catalytic subunit beta isoform isoform X8 [K04348; EC 3.1.3.16]
- Ppp3ca (101973345): serine/threonine-protein phosphatase 2B catalytic subunit alpha isoform isoform X1 [K04348; EC 3.1.3.16]
- Ppp3cc (101975512): serine/threonine-protein phosphatase 2B catalytic subunit gamma isoform isoform X1 [K04348; EC 3.1.3.16]
- Map2k1 (101971364): dual specificity mitogen-activated protein kinase kinase 1 isoform X1 [K04368; EC 2.7.12.2]
- Map2k2 (101974776): dual specificity mitogen-activated protein kinase kinase 2 [K04369; EC 2.7.12.2]
- Mapk3 (101957333): mitogen-activated protein kinase 3 [K04371; EC 2.7.11.24]
- Mapk1 (101970679): mitogen-activated protein kinase 1 [K04371; EC 2.7.11.24]
- 101958119: cyclic AMP-dependent transcription factor ATF-4 [K04374]
- Atf4 (101961798): cyclic AMP-dependent transcription factor ATF-4 [K04374]
- Elk1 (101961905): ETS domain-containing protein Elk-1 isoform X2 [K04375]
- Elk4 (101956961): ETS domain-containing protein Elk-4 [K04376]
- Myc (101957086): myc proto-oncogene protein [K04377]
- Srf (101975654): LOW QUALITY PROTEIN: serum response factor [K04378]
- Fos (101959407): proto-oncogene c-Fos [K04379]
- Il1r1 (101961871): interleukin-1 receptor type 1 [K04386]
- Il1r2 (101960146): interleukin-1 receptor type 2 isoform X2 [K04387]
- Tgfbr2 (101957948): TGF-beta receptor type-2 isoform X1 [K04388; EC 2.7.11.30]
- Map3k1 (101957205): mitogen-activated protein kinase kinase kinase 1 [K04416; EC 2.7.11.25]
- Map3k3 (101970931): mitogen-activated protein kinase kinase kinase 3 isoform X1 [K04421; EC 2.7.11.25]
- Map2k4 (101975990): dual specificity mitogen-activated protein kinase kinase 4 isoform X1 [K04430; EC 2.7.12.2]
- Mapk8 (101963371): mitogen-activated protein kinase 8 isoform X2 [K04440; EC 2.7.11.24]
- Mapk10 (101976523): mitogen-activated protein kinase 10 isoform X1 [K04440; EC 2.7.11.24]
- Mapk9 (101978549): mitogen-activated protein kinase 9 isoform X2 [K04440; EC 2.7.11.24]
- Nfatc1 (101956975): nuclear factor of activated T-cells, cytoplasmic 1 isoform X1 [K04446]
- Jun (101954731): transcription factor AP-1 [K04448]
- Atf2 (101960285): LOW QUALITY PROTEIN: cyclic AMP-dependent transcription factor ATF-2 [K04450]
- Tp53 (101957738): cellular tumor antigen p53 [K04451]
- Akt2 (101955522): RAC-beta serine/threonine-protein kinase [K04456; EC 2.7.11.1]
- Akt1 (101969987): RAC-alpha serine/threonine-protein kinase isoform X1 [K04456; EC 2.7.11.1]
- Akt3 (101972098): RAC-gamma serine/threonine-protein kinase isoform X1 [K04456; EC 2.7.11.1]
- Map3k14 (101958010): mitogen-activated protein kinase kinase kinase 14 [K04466; EC 2.7.11.25]
- Chuk (101955124): inhibitor of nuclear factor kappa-B kinase subunit alpha [K04467; EC 2.7.11.10]
- Nfkb2 (101974580): nuclear factor NF-kappa-B p100 subunit isoform X3 [K04469]
- Ep300 (101956838): histone acetyltransferase p300 isoform X1 [K04498; EC 2.3.1.48]
- Crebbp (101957668): E1A/CREB-binding protein [K04498; EC 2.3.1.48]
- Smad2 (101968120): mothers against decapentaplegic homolog 2 isoform X1 [K04500]
- Smad4 (101962278): mothers against decapentaplegic homolog 4 isoform X1 [K04501]
- Fosl1 (101961649): fos-related antigen 1 [K04502]
- Ccnd1 (120889971): G1/S-specific cyclin-D1 [K04503]
- Bcl2l1 (101955352): bcl-2-like protein 1 [K04570]
- 101970798: Bcl-2-like 1 (apoptosis regulator Bcl-X) [K04570]
- 101973874: Bcl-2-like 1 (apoptosis regulator Bcl-X) [K04570]
- Tgfbr1 (101970645): TGF-beta receptor type-1 isoform X2 [K04674; EC 2.7.11.30]
- Cdkn2b (101972609): cyclin-dependent kinase 4 inhibitor B [K04685]
- Xiap (101974254): E3 ubiquitin-protein ligase XIAP [K04725; EC 2.3.2.27]
- Atm (101962490): LOW QUALITY PROTEIN: serine-protein kinase ATM [K04728; EC 2.7.11.1]
- Nfkbia (101966799): NF-kappa-B inhibitor alpha [K04734]
- Rela (101955316): transcription factor p65 [K04735]
- Il2ra (101977249): interleukin-2 receptor subunit alpha [K05068]
- Il2rb (101974742): interleukin-2 receptor subunit beta [K05069]
- Il2rg (101961679): LOW QUALITY PROTEIN: cytokine receptor common subunit gamma [K05070]
- Il15ra (101977522): interleukin-15 receptor subunit alpha [K05074]
- Tnfrsf13c (101960857): tumor necrosis factor receptor superfamily member 13C [K05151]
- Il6 (101955981): LOW QUALITY PROTEIN: interleukin-6 [K05405]
- Csf2 (101976851): granulocyte-macrophage colony-stimulating factor [K05427]
- Il2 (101967608): interleukin-2 [K05429]
- Il15 (101963620): interleukin-15 [K05433]
- Lta (101965595): lymphotoxin-alpha [K05468]
- Itgal (101956163): integrin alpha-L isoform X1 [K05718]
- Tspo (101963953): translocator protein [K05770]
- Lck (101959284): tyrosine-protein kinase Lck [K05856; EC 2.7.10.2]
- Vdac1 (101968366): voltage-dependent anion-selective channel protein 1 [K05862]
- Slc25a5 (101960247): ADP/ATP translocase 2 [K05863]
- Slc25a6 (101964418): ADP/ATP translocase 3 [K05863]
- Slc25a31 (101968558): ADP/ATP translocase 4 [K05863]
- Slc25a4 (101973445): ADP/ATP translocase 1 [K05863]
- Creb1 (101964691): cyclic AMP-responsive element-binding protein 1 isoform X1 [K05870]
- Kat2a (101964535): histone acetyltransferase [K06062; EC 2.3.1.48]
- Kat2b (101965974): histone acetyltransferase [K06062; EC 2.3.1.48]
- Ppp3r1 (101960354): calcineurin subunit B type 1 isoform X2 [K06268]
- Ppp3r2 (101977831): calcineurin subunit B type 2 [K06268]
- Tln2 (101977220): talin-2 isoform X2 [K06271]
- Tln1 (101978014): talin-1 [K06271]
- Cd3d (101958960): T-cell surface glycoprotein CD3 delta chain [K06450]
- Cd3e (101958680): T-cell surface glycoprotein CD3 epsilon chain [K06451]
- Cd3g (101959248): T-cell surface glycoprotein CD3 gamma chain [K06452]
- Cd4 (101971957): T-cell surface glycoprotein CD4 isoform X1 [K06454]
- Itgb2 (101964244): integrin beta-2 [K06464]
- Icam1 (101962037): intercellular adhesion molecule 1 isoform X2 [K06490]
- Rb1 (101976066): retinoblastoma-associated protein isoform X3 [K06618]
- E2f3 (101975128): transcription factor E2F3 isoform X1 [K06620]
- 101977127: cyclin-dependent kinase inhibitor 2A [K06621]
- Cdkn2c (101975692): cyclin-dependent kinase 4 inhibitor C [K06622]
- Cdkn1a (101961877): cyclin-dependent kinase inhibitor 1 isoform X1 [K06625]
- Ccne1 (101958117): G1/S-specific cyclin-E1 isoform X2 [K06626]
- Ccne2 (101963242): G1/S-specific cyclin-E2 isoform X1 [K06626]
- Ccna2 (101967037): cyclin-A2 [K06627]
- Ccna1 (101972246): cyclin-A1 [K06627]
- 101977070: securin [K06635]
- Bub1b (101957181): mitotic checkpoint serine/threonine-protein kinase BUB1 beta isoform X2 [K06637; EC 2.7.11.1]
- Atr (101976911): serine/threonine-protein kinase ATR isoform X4 [K06640; EC 2.7.11.1]
- Chek2 (101960804): serine/threonine-protein kinase Chk2 isoform X1 [K06641; EC 2.7.11.1]
- Nrp1 (101968255): neuropilin 1 [K06724]
- 101954959: saoe class I histocompatibility antigen, A alpha chain-like isoform X3 [K06751]
- 101956844: HLA class I histocompatibility antigen, B alpha chain-like [K06751]
- 101958159: H-2 class I histocompatibility antigen, Q10 alpha chain-like [K06751]
- 101958851: patr class I histocompatibility antigen, B-2 alpha chain-like [K06751]
- 101959493: HLA class I histocompatibility antigen, alpha chain G-like isoform X2 [K06751]
- 101960640: H-2 class I histocompatibility antigen, Q7 alpha chain-like [K06751]
- 101960945: H-2 class I histocompatibility antigen, Q10 alpha chain-like [K06751]
- 101961020: popy Class I histocompatibility antigen, A-1 alpha chain-like [K06751]
- 101961596: patr class I histocompatibility antigen, A-108 alpha chain-like [K06751]
- 101965888: patr class I histocompatibility antigen, A-2 alpha chain-like isoform X4 [K06751]
- 101966190: class I histocompatibility antigen, Gogo-B*0101 alpha chain-like [K06751]
- 101966484: HLA class I histocompatibility antigen, B alpha chain-like isoform X4 [K06751]
- 101967338: class I histocompatibility antigen, Gogo-OKO alpha chain-like [K06751]
- 101967717: saoe class I histocompatibility antigen, A alpha chain-like [K06751]
- 101967997: patr class I histocompatibility antigen, A-126 alpha chain-like isoform X4 [K06751]
- 101972759: popy Class I histocompatibility antigen, A-1 alpha chain-like [K06751]
- 101974336: H-2 class I histocompatibility antigen, alpha chain-like [K06751]
- 101976867: patr class I histocompatibility antigen, CH28 alpha chain-like [K06751]
- 101977967: LOW QUALITY PROTEIN: saoe class I histocompatibility antigen, A alpha chain-like [K06751]
- 120889226: zinc-alpha-2-glycoprotein-like [K06751]
- 101957991: MHC class II antigen [K06752]
- 101958908: MHC class II antigen [K06752]
- 101959667: MHC class II antigen [K06752]
- 101961309: MHC class II antigen [K06752]
- 101963197: MHC class II antigen [K06752]
- 101963482: MHC class II antigen [K06752]
- 101963772: MHC class II antigen [K06752]
- 101966699: MHC class II antigen [K06752]
- 101968188: MHC class II antigen [K06752]
- 101968486: MHC class II antigen [K06752]
- 101968779: MHC class II antigen [K06752]
- 101969065: MHC class II antigen [K06752]
- 101970595: MHC class II antigen [K06752]
- 101970873: MHC class II antigen [K06752]
- Ikbkb (101957398): inhibitor of nuclear factor kappa-B kinase subunit beta isoform X1 [K07209; EC 2.7.11.10]
- Ikbkg (101955264): NF-kappa-B essential modulator isoform X5 [K07210]
- Slc2a1 (101975929): solute carrier family 2, facilitated glucose transporter member 1 isoform X1 [K07299]
- Kras (101964114): GTPase KRas isoform X1 [K07827]
- Nras (101975906): GTPase NRas [K07828]
- Ran (101964893): GTP-binding nuclear protein Ran [K07936]
- Adcy1 (101964920): adenylate cyclase type 1 [K08041; EC 4.6.1.1]
- Adcy2 (101968846): adenylate cyclase type 2 isoform X1 [K08042; EC 4.6.1.1]
- Adcy3 (101960649): adenylate cyclase type 3 [K08043; EC 4.6.1.1]
- Adcy4 (101960436): adenylate cyclase type 4 isoform X1 [K08044; EC 4.6.1.1]
- Adcy5 (101977788): adenylate cyclase type 5 isoform X1 [K08045; EC 4.6.1.1]
- Adcy6 (101966810): adenylate cyclase type 6 isoform X1 [K08046; EC 4.6.1.1]
- Adcy7 (101966082): adenylate cyclase type 7 isoform X1 [K08047; EC 4.6.1.1]
- Adcy8 (101954767): adenylate cyclase type 8 isoform X1 [K08048; EC 4.6.1.1]
- Adcy9 (101974517): adenylate cyclase type 9 [K08049; EC 4.6.1.1]
- Canx (101956616): calnexin [K08054]
- B2m (101964786): beta-2-microglobulin [K08055]
- 101960961: calreticulin [K08057]
- Calr (101962330): calreticulin [K08057]
- Nfyb (101966004): nuclear transcription Y subunit beta [K08065]
- 101966410: nuclear transcription Y subunit beta [K08065]
- Trrap (101957492): transformation/transcription domain-associated protein isoform X5 [K08874]
- Creb5 (101959389): cyclic AMP-responsive element-binding protein 5 [K09047]
- Creb3l1 (101959829): cyclic AMP-responsive element-binding protein 3-like protein 1 isoform X2 [K09048]
- Creb3l2 (101964768): cyclic AMP-responsive element-binding protein 3-like protein 2 [K09048]
- Creb3l3 (101975051): cyclic AMP-responsive element-binding protein 3-like protein 3 [K09048]
- Creb3l4 (101977662): cyclic AMP-responsive element-binding protein 3-like protein 4 isoform X1 [K09048]
- Creb3 (101978586): cyclic AMP-responsive element-binding protein 3 [K09048]
- Atf6b (101975370): cyclic AMP-dependent transcription factor ATF-6 beta [K09049]
- Tcf3 (101955406): transcription factor E2-alpha [K09063]
- Egr1 (101964856): early growth response protein 1 [K09203]
- Relb (101968685): transcription factor RelB isoform X3 [K09253]
- Msx1 (101962726): homeobox protein MSX [K09341]
- Ventx (101971391): homeobox protein MSX [K09341]
- Msx2 (101974502): homeobox protein MSX [K09341]
- E2f2 (101978637): transcription factor E2F2 [K09389]
- Spi1 (101975331): transcription factor PU.1 [K09438]
- Ccnd2 (101967025): G1/S-specific cyclin-D2 [K10151]
- Ccnd3 (101970300): G1/S-specific cyclin-D3 isoform X1 [K10152]
- 110598275: T-cell receptor beta chain V region [K10785]
- 120891809: T-cell receptor beta chain V region [K10785]
- Tert (101960158): telomerase reverse transcriptase [K11126; EC 2.7.7.49]
- Jak1 (101967614): tyrosine-protein kinase JAK1 isoform X1 [K11217; EC 2.7.10.2]
- Jak3 (101968159): tyrosine-protein kinase JAK3 [K11218; EC 2.7.10.2]
- Stat5a (101954799): signal transducer and activator of transcription 5A [K11223]
- 101954516: signal transducer and activator of transcription 5B [K11224]
- Kat5 (101966056): histone acetyltransferase HTATIP [K11304; EC 2.3.1.48]
- Dlg1 (101967359): disks large homolog 1 isoform X4 [K12076]
- Anapc13 (101973820): anaphase-promoting complex subunit 13 [K12456]
- Egr2 (101961496): early growth response protein 2 [K12496]
- Tgfb1 (101969993): transforming growth factor beta-1 proprotein [K13375]
- Tgfb2 (101967599): transforming growth factor beta-2 proprotein isoform X2 [K13376]
- Tgfb3 (101961791): transforming growth factor beta-3 proprotein [K13377]
- Xpo1 (101971472): exportin-1 [K14290]
- Vdac2 (101960960): voltage-dependent anion-selective channel protein 2 [K15040]
- Vdac3 (101956624): voltage-dependent anion-selective channel protein 3 isoform X1 [K15041]
- Ranbp3 (101957160): Ran-binding protein 3 [K15304]
- Vac14 (101956514): vacuole morphology and inheritance protein 14 [K15305]
- Zfp36 (101957276): tristetraprolin [K15308]
- Crtc1 (101958876): CREB-regulated transcription coactivator 1 [K15309]
- Crtc2 (101977109): CREB-regulated transcription coactivator 2 isoform X1 [K16333]
- Crtc3 (101954880): CREB-regulated transcription coactivator 3 [K16334]
- Nfatc2 (101976824): nuclear factor of activated T-cells, cytoplasmic 2 [K17332]
- Nfatc3 (101965203): nuclear factor of activated T-cells, cytoplasmic 3 isoform X1 [K17333]
- Nfatc4 (101959478): nuclear factor of activated T-cells, cytoplasmic 4 isoform X2 [K17334]
- E2f1 (101961922): transcription factor E2F1 [K17454]
- Ccnb2 (101972899): G2/mitotic-specific cyclin-B2 [K21770]
- 101974796: G2/mitotic-specific cyclin-B2 [K21770]
- Ets2 (101975209): protein C-ets-2 [K21932]
- Smad3 (101973097): mothers against decapentaplegic homolog 3 isoform X1 [K23605]
- Anapc15 (101965526): anaphase-promoting complex subunit 15 isoform X1 [K25228]
- Anapc16 (101975776): anaphase-promoting complex subunit 16 [K25229]
